Aromatic Compound degradation in Zimmermannella faecalis ATCC 13722 B187
Subsystem of EMBL GEMs Zimmermannella faecalis ATCC 13722 B187, a genome-scale metabolic model of Zimmermannella faecalis ATCC 13722 B187. It holds 4 reactions and 1 gene.
The model file names no subsystems; reactions are grouped by the subsystem or pathway that their identifiers have in BiGG, VMH, KEGG or MetaCyc, so a group may be only a fragment of its pathway.

reaction | equation | compartment | EC | gene rule | PMID
BSCT: Benzoylsuccinyl-CoA thiolase | Coenzyme A + 4 H+ + O-Succinylbenzoyl-CoA <=> Succinyl-CoA + Benzoyl-CoA | cytosol | - | - | -
SUCBZT1: Succinyl:benzoate CoA transferase | 4 H+ + Succinyl-CoA + Benzoate <=> Succinate + Benzoyl-CoA | cytosol | - | - | -
BZALDH: Benzyl alcohol dehydrogenase | Nicotinamide adenine dinucleotide + Benzyl alcohol <=> H+ + Nicotinamide adenine dinucleotide - reduced + Benzaldehyde | cytosol | 1.1.1.90 | WP_019619169.1 | -
BZDH: Benzaldehyde dehydrogenase | H2O + Nicotinamide adenine dinucleotide + Benzaldehyde => 2 H+ + Nicotinamide adenine dinucleotide - reduced + Benzoate | cytosol | 1.2.1.29 | - | -